One subsystem of EMBL GEMs Porphyrobacter mercurialis Coronado, a genome-scale metabolic model of Porphyrobacter mercurialis Coronado: 4 reactions and 2 genes.
The model file names no subsystems; reactions are grouped by the subsystem or pathway that their identifiers have in BiGG, VMH, KEGG or MetaCyc, so a group may be only a fragment of its pathway.

1. Alpha-glucuronidase, de-branching xylan
   H2O + Xylan (4 backbone units, 1 glcur side chain) <=> D-Glucuronate + Xylotetraose  (cytosol)
   Genes: WP_039097105.1

2. Exo-xylosidase
   3 H2O + Xylotetraose <=> 4 D-Xylose  (cytosol)
   Genes: WP_039097101.1

3. Exo-xylosidase
   2 H2O + Xylotriose <=> 3 D-Xylose  (cytosol)
   Genes: WP_039097101.1

4. Exo-xylosidase
   H2O + Xylobiose <=> 2 D-Xylose  (cytosol)
   Genes: WP_039097101.1

Subsystem: Xylan Metabolism